Methionine biosynthesis in Oceanimonas GK1

Genome GCF_000243075.1 (Gammaproteobacteria); 8 of 10 orthologous groups present.

- ThrA, Homoserine dehydrogenase (COG0460; EC 1.1.1.3): GU3_RS01050 (WP_014290700.1, 810 aa), GU3_RS07640 (WP_014291952.1, 818 aa)
  (1) L-homoserine + NAD(+) = L-aspartate 4-semialdehyde + NADH + H(+). (2) L-homoserine + NADP(+) = L-aspartate 4-semialdehyde + NADPH + H(+)
- MetA, Homoserine O-succinyltransferase (COG1897; EC 2.3.1.46): GU3_RS04125 (WP_014291291.1, 317 aa)
  L-homoserine + succinyl-CoA = O-succinyl-L-homoserine + CoA
- MetC, Cystathionine gamma-synthase (COG0626; EC 2.5.1.48): GU3_RS01055 (WP_014290701.1, 386 aa)
  O-succinyl-L-homoserine + L-cysteine = L,L-cystathionine + succinate + H(+)
- MET17, O-acetylhomoserine sulfhydrylase (COG2873; EC 2.5.1.49): GU3_RS03615 (WP_014291199.1, 422 aa)
  O-acetyl-L-homoserine + methanethiol = L-methionine + acetate + H(+)
- MetE, Methionine synthase II (cobalamin-independent) (COG0620; EC 2.1.1.14): GU3_RS10105 (WP_014292438.1, 342 aa)
  5-methyltetrahydropteroyltri-L-glutamate + L-homocysteine = tetrahydropteroyltri-L-glutamate + L-methionine
- MetH1, Methionine synthase I (cobalamin-dependent), methyltransferase domain (COG0646; EC 2.1.1.13): GU3_RS04135 (WP_041542916.1, 1226 aa)
  (6S)-5-methyl-5,6,7,8-tetrahydrofolate + L-homocysteine = (6S)-5,6,7,8-tetrahydrofolate + L-methionine
- MetH2, Methionine synthase I, cobalamin-binding domain (COG1410; EC 2.1.1.13): GU3_RS04135 (WP_041542916.1, 1226 aa)
  (6S)-5-methyl-5,6,7,8-tetrahydrofolate + L-homocysteine = (6S)-5,6,7,8-tetrahydrofolate + L-methionine
- MetK, S-adenosylmethionine synthetase (COG0192; EC 2.5.1.6): GU3_RS08635 (WP_014292147.1, 385 aa)
  L-methionine + ATP + H2O = S-adenosyl-L-methionine + phosphate + diphosphate
Not found in this genome: MET2 (COG2021), MetK2 (COG1812)
